One subsystem of EMBL GEMs Xenorhabdus cabanillasii JM26, a genome-scale metabolic model of Xenorhabdus cabanillasii JM26: 4 reactions and 2 genes.
The model file names no subsystems; reactions are grouped by the subsystem or pathway that their identifiers have in BiGG, VMH, KEGG or MetaCyc, so a group may be only a fragment of its pathway.

1. Nicotinate-mononucleotide adenylyltransferase, EC 6.3.5.1
   ATP + Deamino-NAD+ + L-Glutamine + H2O → AMP + L-Glutamate + H+ + NAD+ + Diphosphate  (cytosol)
   Genes: WP_038267818.1

2. Nicotinamide ribonucleotide phosphohydrolase, EC 3.1.3.5
   H2O + NMN → Phosphate + N Ribosylnicotinamide C11H15N2O5  (cytosol)
   Genes: WP_038263165.1

3. Nucleotide phosphatase, EC 2.4.2.1
   H+ + Nicotinate + Alpha-D-Ribose 1-phosphate → Phosphate + Nicotinate D-ribonucleoside  (cytosol)

4. Nicotinate D-ribonucleotide synthase (ATP), EC 2.7.1.173
   ATP + Nicotinate D-ribonucleoside → ADP + H+ + Nicotinate D-ribonucleotide  (cytosol)
   Genes: WP_038263165.1

Subsystem: NAD Metabolism